AMP biosynthesis via salvage pathway in Halogeometricum limi

Class: Purine metabolism. Proteins placed by automatic annotation (unreviewed entries).

Sub-pathway: AMP from ADP
Step 1 of 1: adenylate kinase (EC 2.7.4.3). Genes: adk (SAMN04488124_2372, A0A1I6HLI5)
  AMP + ATP = 2 ADP [RHEA:12973]
